Carnitine shuttle (endoplasmic reticular) in Haemonchus contortus
Subsystem of Haecon_GEMv04 (haecon-GEM), a genome-scale metabolic model of Haemonchus contortus. It holds 10 reactions and 2 genes.

reaction | equation | compartment | EC | gene rule | PMID
MAR02906 | CoA + tricosanoylcarnitine <-> L-carnitine + tricosanoyl-CoA | cytosol | 2.3.1.21 | V3C99_010763 | -
MAR02783 | L-carnitine [cytosol] + malonyl-carnitine [endoplasmic reticulum] <-> L-carnitine [endoplasmic reticulum] + malonyl-carnitine [cytosol] | several | - | V3C99_009636 | 14598172, 18406340, 6361812, 8132483, 1735445, 1988962, 2351134, 2355017, 7892212
MAR02909 | CoA + tetracosanoylcarnitine <-> L-carnitine + tetracosanoyl-CoA | cytosol | 2.3.1.21 | V3C99_010763 | -
MAR02912 | (15Z)-tetracosenoyl-CoA + L-carnitine <-> (15Z)-tetracosenoylcarnitine + CoA | cytosol | 2.3.1.21 | V3C99_010763 | -
MAR02915 | CoA + hexacosanoylcarnitine <-> hexacosanoyl-CoA + L-carnitine | cytosol | 2.3.1.21 | V3C99_010763 | -
MAR02918 | CoA + hexacosenoylcarnitine <-> hexacosenoyl-CoA + L-carnitine | cytosol | 2.3.1.21 | V3C99_010763 | -
MAR02921 | (9Z,12Z,15Z,18Z,21Z)-tetracosapentaenoyl-CoA + L-carnitine <-> (9Z,12Z,15Z,18Z,21Z)-tetracosapentaenoylcarnitine + CoA | cytosol | 2.3.1.21 | V3C99_010763 | -
MAR02924 | (9Z,12Z,15Z,18Z)-tetracosatetraenoyl-CoA + L-carnitine <-> (9Z,12Z,15Z,18Z)-tetracosatetraenoylcarnitine + CoA | cytosol | 2.3.1.21 | V3C99_010763 | -
MAR02927 | (6Z,9Z,12Z,15Z,18Z)-tetracosapentaenoyl-CoA + L-carnitine <-> (6Z,9Z,12Z,15Z,18Z)-tetracosapentaenoylcarnitine + CoA | cytosol | 2.3.1.21 | V3C99_010763 | -
MAR02930 | (6Z,9Z,12Z,15Z,18Z,21Z)-tetracosahexaenoyl-CoA + L-carnitine <-> (6Z,9Z,12Z,15Z,18Z,21Z)-tetracosahexaenoylcarnitine + CoA | cytosol | 2.3.1.21 | V3C99_010763 | -

Genes: V3C99_009636, V3C99_010763